MapMan bin: RNA processing > organelle machinery > RNA modification > C-to-U RNA editing > PPR-type RNA editing factor activities > RNA editing factor (MEF12)
Species: Brassica oleracea
Database: MapMan bin assignment (PLAZA 5.0)
Identifier: 16.11.3.3.4.10
Parent bin: RNA processing > organelle machinery > RNA modification > C-to-U RNA editing > PPR-type RNA editing factor activities

Genes assigned to this bin (1):
- BolC3t16653H
